Glycolysis in Frischella perrara PEB0191

Genome GCF_000807275.1 (Gammaproteobacteria); 11 of 18 orthologous groups present.

- Pgi, Glucose-6-phosphate isomerase (COG0166; EC 5.3.1.9): FPB0191_RS00430 (WP_039103236.1, 549 aa)
- PfkA, 6-phosphofructokinase, ATP- or PPi-dependent (COG0205; EC 2.7.1.11;EC 2.7.1.90): FPB0191_RS00285 (WP_039103185.1, 320 aa)
- RbsK, 6-phosphofructokinase, ribokinase family (COG0524; EC 2.7.1.11): FPB0191_RS10250 (WP_039105873.1, 294 aa)
- Fba, Fructose bisphosphate aldolase, class II (COG0191; EC 4.1.2.13): FPB0191_RS11160 (WP_039106189.1, 358 aa)
- TpiA, Triosephosphate isomerase (COG0149; EC 5.3.1.1): FPB0191_RS03700 (WP_039104125.1, 255 aa)
- GapA, Glyceraldehyde-3-phosphate dehydrogenase (COG0057; EC 1.2.1.12): FPB0191_RS04110 (WP_039104255.1, 332 aa)
- Pgk, 3-phosphoglycerate kinase (COG0126; EC 2.7.2.3): FPB0191_RS11165 (WP_039106191.1, 386 aa)
- GpmA, Phosphoglycerate mutase, BPG-dependent (COG0588; EC 5.4.2.11): FPB0191_RS04265 (WP_039104308.1, 250 aa)
- GpmI, Phosphoglycerate mutase, BPG-independent (COG0696; EC 5.4.2.12): FPB0191_RS00940 (WP_039103360.1, 516 aa)
- Eno, Enolase (COG0148; EC 4.2.1.11): FPB0191_RS02480 (WP_039103767.1, 435 aa)
- PykF, Pyruvate kinase (COG0469; EC 2.7.1.40): FPB0191_RS05875 (WP_039104635.1, 469 aa)
Not found in this genome: Glk (COG0837), Hxk (COG5026), OxdD (COG2140), Pfk2 (COG4809), Fba1 (COG3588), FbaB (COG1830), ApgM (COG3635)
